Biotin biosynthesis in Flavobacterium columnare ATCC 49512

Class: Cofactor biosynthesis. Proteins placed by automatic annotation (unreviewed entries).

Sub-pathway: 7,8-diaminononanoate from 8-amino-7-oxononanoate (SAM route)
Step 1 of 1: adenosylmethionine--8-amino-7-oxononanoate transaminase (EC 2.6.1.62). Genes: bioA (FCOL_13315, G8XBP3)
  (8S)-8-amino-7-oxononanoate + S-adenosyl-L-methionine = S-adenosyl-4-methylsulfanyl-2-oxobutanoate + (7R,8S)-7,8-diammoniononanoate [RHEA:16861]

Sub-pathway: biotin from 7,8-diaminononanoate
Step 1 of 2: dethiobiotin synthase (EC 6.3.3.3). Genes: bioD (FCOL_13310, G8XBP2)
  (7R,8S)-7,8-diammoniononanoate + CO2 + ATP = (4R,5S)-dethiobiotin + ADP + phosphate + 3 H(+) [RHEA:15805]
  (7R,8S)-8-amino-7-(carboxyamino)nonanoate + ATP = (4R,5S)-dethiobiotin + ADP + phosphate + H(+) [RHEA:63684]
Step 2 of 2: biotin synthase (EC 2.8.1.6). Genes: bioB (FCOL_10110, G8X515)
  (4R,5S)-dethiobiotin + (sulfur carrier)-SH + 2 reduced [2Fe-2S]-[ferredoxin] + 2 S-adenosyl-L-methionine = (sulfur carrier)-H + biotin + 2 5'-deoxyadenosine + 2 L-methionine + 2 oxidized [2Fe-2S]-[ferredoxin] [RHEA:22060]
